A KEGG organism pathway
Organism: Carassius auratus (goldfish) (Eukaryotes > Animals > Fishes > Cypriniformes)
Genes are placed on KEGG's reference pathway by orthology. The organism may not use every step.

Reaction sequence 1
1) GTP => Formamidopyrimidine nucleoside triphosphate. GTP + H2O <=> Formamidopyrimidine nucleoside triphosphate (R00428, EC 3.5.4.16). Catalysed by GTP cyclohydrolase IA: 113056131, 113060761, 113060775, 113069480, 113111822.
2) Formamidopyrimidine nucleoside triphosphate => 2,5-Diaminopyrimidine nucleoside triphosphate. Formamidopyrimidine nucleoside triphosphate + H2O <=> 2,5-Diaminopyrimidine nucleoside triphosphate + Formate (R05046, EC 3.5.4.16). Catalysed by GTP cyclohydrolase IA: 113056131, 113060761, 113060775, 113069480, 113111822.
3) 2,5-Diaminopyrimidine nucleoside triphosphate <=> 2,5-Diamino-6-(5'-triphosphoryl-3',4'-trihydroxy-2'-oxopentyl)-amino-4-oxopyrimidine (R05048, EC 3.5.4.16). Catalysed by GTP cyclohydrolase IA: 113056131, 113060761, 113060775, 113069480, 113111822.
4) 2,5-Diamino-6-(5'-triphosphoryl-3',4'-trihydroxy-2'-oxopentyl)-amino-4-oxopyrimidine => 7,8-Dihydroneopterin 3'-triphosphate. 7,8-Dihydroneopterin 3'-triphosphate + H2O <=> 2,5-Diamino-6-(5'-triphosphoryl-3',4'-trihydroxy-2'-oxopentyl)-amino-4-oxopyrimidine (R04639, EC 3.5.4.16). Catalysed by GTP cyclohydrolase IA: 113056131, 113060761, 113060775, 113069480, 113111822.
5) 7,8-Dihydroneopterin 3'-triphosphate => 6-Pyruvoyltetrahydropterin. 7,8-Dihydroneopterin 3'-triphosphate <=> 6-Pyruvoyltetrahydropterin + Triphosphate (R04286, EC 4.2.3.12). Catalysed by 6-pyruvoyltetrahydropterin/6-carboxytetrahydropterin synthase: 113068189, pts (113112019).
6) 6-Pyruvoyltetrahydropterin => Tetrahydrobiopterin. Tetrahydrobiopterin + 2 NADP+ <=> 6-Pyruvoyltetrahydropterin + 2 NADPH + 2 H+ (R08208, EC 1.1.1.153). Catalysed by sepiapterin reductase: 113052643, 113083332, spra (113084596), 113106704.

Reaction sequence 2
1) GTP => (8S)-3',8-Cyclo-7,8-dihydroguanosine 5'-triphosphate. GTP + S-Adenosyl-L-methionine + Reduced acceptor <=> (8S)-3',8-Cyclo-7,8-dihydroguanosine 5'-triphosphate + 5'-Deoxyadenosine + L-Methionine + Acceptor (R09394, EC 4.1.99.22). Catalysed by GTP 3',8-cyclase / cyclic pyranopterin monophosphate synthase: 113060450, 113117042.
2) (8S)-3',8-Cyclo-7,8-dihydroguanosine 5'-triphosphate => Precursor Z. (8S)-3',8-Cyclo-7,8-dihydroguanosine 5'-triphosphate + H2O <=> Precursor Z + Diphosphate (R11372, EC 4.6.1.17). Catalysed by GTP 3',8-cyclase / cyclic pyranopterin monophosphate synthase: 113060450, 113117042.
3) Precursor Z => Molybdopterin. Precursor Z + 2 Thiocarboxy-[sulfur-carrier protein] <=> Molybdopterin + 2 Sulfur-carrier protein (R09395, EC 2.8.1.12). Catalysed by molybdopterin synthase catalytic subunit: 113110427.
4) Molybdopterin => Adenylated molybdopterin. ATP + Molybdopterin <=> Diphosphate + Adenylated molybdopterin (R09726, EC 2.7.7.75). Catalysed by gephyrin: 113060651, 113068554, 113073350, 113117268, 113117860, 113120567.
5) Adenylated molybdopterin => Molybdoenzyme molybdenum cofactor. Adenylated molybdopterin + Molybdate <=> Molybdoenzyme molybdenum cofactor + AMP + H2O (R09735, EC 2.10.1.1). Catalysed by gephyrin: 113060651, 113068554, 113073350, 113117268, 113117860, 113120567.

Reaction sequence 3 (genes listed for only part of it)
1) GTP => Formamidopyrimidine nucleoside triphosphate. Reaction R00428 (113056131, 113060761, 113060775, 113069480, 113111822), as in step 1 of reaction sequence 1.
2) Formamidopyrimidine nucleoside triphosphate => 2,5-Diaminopyrimidine nucleoside triphosphate. Reaction R05046 (113056131, 113060761, 113060775, 113069480, 113111822), as in step 2 of reaction sequence 1.
3) 2,5-Diaminopyrimidine nucleoside triphosphate => 2,5-Diamino-6-(5'-triphosphoryl-3',4'-trihydroxy-2'-oxopentyl)-amino-4-oxopyrimidine. Reaction R05048 (113056131, 113060761, 113060775, 113069480, 113111822), as in step 3 of reaction sequence 1.
4) 2,5-Diamino-6-(5'-triphosphoryl-3',4'-trihydroxy-2'-oxopentyl)-amino-4-oxopyrimidine => 7,8-Dihydroneopterin 3'-triphosphate. Reaction R04639 (113056131, 113060761, 113060775, 113069480, 113111822), as in step 4 of reaction sequence 1.
5) 7,8-Dihydroneopterin 3'-triphosphate => Dihydroneopterin phosphate. Reaction R04638. No gene is listed for this step.
6) Dihydroneopterin phosphate => 7,8-Dihydroneopterin. Reaction R04621. No gene is listed for this step.
- Alternative to steps 5-6: 7,8-Dihydroneopterin 3'-triphosphate => 7,8-Dihydroneopterin. 7,8-Dihydroneopterin 3'-triphosphate + 3 H2O <=> 7,8-Dihydroneopterin + 3 Orthophosphate (R04620, EC 3.1.3.1). Catalysed by alkaline phosphatase: 113039772, 113039773, 113058819, 113065181, 113065182, 113072375, 113086769, 113095949, 113111100.
7) 7,8-Dihydroneopterin => 6-(Hydroxymethyl)-7,8-dihydropterin. Reaction R03504. No gene is listed for this step.
8) 6-(Hydroxymethyl)-7,8-dihydropterin => 6-Hydroxymethyl-7,8-dihydropterin diphosphate. Reaction R03503. No gene is listed for this step.
9) From the product of step 7: 6-(Hydroxymethyl)-7,8-dihydropterin => Dihydropteroate. Reaction R03066. No gene is listed for this step.
10) From the product of step 8: 6-Hydroxymethyl-7,8-dihydropterin diphosphate => Dihydropteroate. Reaction R03067. No gene is listed for this step.
11) Dihydropteroate => Dihydrofolate. ATP + Dihydropteroate + L-Glutamate <=> ADP + Orthophosphate + Dihydrofolate (R02237, EC 6.3.2.17). Catalysed by folylpolyglutamate synthase: 113038952, 113064405, 113064413, 113075730.
12) Dihydrofolate <=> Tetrahydrofolate. Tetrahydrofolate + NAD+ <=> Dihydrofolate + NADH + H+ (R00936, EC 1.5.1.3). Catalysed by dihydrofolate reductase: dhfr (113049399), 113049899, 113061569, 113075821, 113091434, 113118265. Alternatively: Tetrahydrofolate + NADP+ <=> Dihydrofolate + NADPH + H+ (R00939, EC 1.5.1.3). Catalysed by dihydrofolate reductase: dhfr, 113049899, 113061569, 113075821, 113091434, 113118265.

Further reactions
- 7,8-Dihydroneopterin 3'-triphosphate => 6-Carboxy-5,6,7,8-tetrahydropterin. 7,8-Dihydroneopterin 3'-triphosphate + H2O <=> 6-Carboxy-5,6,7,8-tetrahydropterin + Acetaldehyde + Triphosphate (R09959, EC 4.1.2.50). Catalysed by 6-pyruvoyltetrahydropterin/6-carboxytetrahydropterin synthase: 113068189, pts.
- Dihydrofolate <=> Folate. Dihydrofolate + NAD+ <=> Folate + NADH + H+ (R02235, EC 1.5.1.3). Catalysed by dihydrofolate reductase: dhfr, 113049899, 113061569, 113075821, 113091434, 113118265.
- Folate => Tetrahydrofolate. Tetrahydrofolate + 2 NAD+ <=> Folate + 2 NADH + 2 H+ (R00937, EC 1.5.1.3). Catalysed by dihydrofolate reductase: dhfr, 113049899, 113061569, 113075821, 113091434, 113118265.
- Tetrahydrofolate <=> THF-L-glutamate. ATP + Tetrahydrofolate + L-Glutamate <=> ADP + Orthophosphate + THF-L-glutamate (R00942, EC 6.3.2.17). Catalysed by folylpolyglutamate synthase: 113038952, 113064405, 113064413, 113075730.
- Folate => Tetrahydrofolate. Tetrahydrofolate + 2 NADP+ <=> Folate + 2 NADPH + 2 H+ (R00940, EC 1.5.1.3). Catalysed by dihydrofolate reductase: dhfr, 113049899, 113061569, 113075821, 113091434, 113118265.
- Dihydrofolate <=> Folate. Dihydrofolate + NADP+ <=> Folate + NADPH + H+ (R02236, EC 1.5.1.3). Catalysed by dihydrofolate reductase: dhfr, 113049899, 113061569, 113075821, 113091434, 113118265.
- 6-Pyruvoyltetrahydropterin => 6-Lactoyl-5,6,7,8-tetrahydropterin. 6-Lactoyl-5,6,7,8-tetrahydropterin + NADP+ <=> 6-Pyruvoyltetrahydropterin + NADPH + H+ (R04285, EC 1.1.1.184, 1.1.1.21). Catalysed by aldehyde reductase: 113047777, 113047832, 113060692, 113063781; carbonyl reductase 1: 113038637, 113038652, 113068667, 113075683, 113098224.
- 6-Lactoyl-5,6,7,8-tetrahydropterin => Tetrahydrobiopterin. Tetrahydrobiopterin + NADP+ <=> 6-Lactoyl-5,6,7,8-tetrahydropterin + NADPH + H+ (R01813, EC 1.1.1.153). Catalysed by sepiapterin reductase: 113052643, 113083332, spra, 113106704.
- Tetrahydrobiopterin => 4a-Hydroxytetrahydrobiopterin. L-Phenylalanine + Tetrahydrobiopterin + Oxygen <=> L-Tyrosine + 4a-Hydroxytetrahydrobiopterin (R07211, EC 1.14.16.1). Catalysed by phenylalanine-4-hydroxylase: 113047747, pah (113062815), 113071460, 113075327.
- 4a-Hydroxytetrahydrobiopterin => Dihydrobiopterin. 4a-Hydroxytetrahydrobiopterin <=> Dihydrobiopterin + H2O (R04734, EC 4.2.1.96). Catalysed by 4a-hydroxytetrahydrobiopterin dehydratase: 113038210, 113056957, 113063796, 113083902, 113112662.
- Dihydrobiopterin <=> Tetrahydrobiopterin. Dihydrobiopterin + NADH + H+ <=> Tetrahydrobiopterin + NAD+ (R01793, EC 1.5.1.34). Catalysed by dihydropteridine reductase: 113091110, 113093304, 113107586, 113114044.
- Tetrahydrobiopterin => 4a-Hydroxytetrahydrobiopterin. L-Tyrosine + Tetrahydrobiopterin + Oxygen <=> 3,4-Dihydroxy-L-phenylalanine + 4a-Hydroxytetrahydrobiopterin (R07212, EC 1.14.16.2). Catalysed by tyrosine 3-monooxygenase: 113043589, 113062808, 113067107, 113075326.
- Tetrahydrobiopterin => 4a-Hydroxytetrahydrobiopterin. L-Tryptophan + Tetrahydrobiopterin + Oxygen <=> 5-Hydroxy-L-tryptophan + 4a-Hydroxytetrahydrobiopterin (R07213, EC 1.14.16.4). Catalysed by tryptophan 5-monooxygenase: 113043713, 113052380, 113066434, tph1b (113105990), tph2 (113118311).
- Dihydrobiopterin <=> Tetrahydrobiopterin. Dihydrobiopterin + NADPH + H+ <=> Tetrahydrobiopterin + NADP+ (R01794, EC 1.5.1.34). Catalysed by dihydropteridine reductase: 113091110, 113093304, 113107586, 113114044.
- 7,8-Dihydrobiopterin => Tetrahydrobiopterin. Tetrahydrobiopterin + NADP+ <=> 7,8-Dihydrobiopterin + NADPH + H+ (R11765, EC 1.5.1.3). Catalysed by dihydrofolate reductase: dhfr, 113049899, 113061569, 113075821, 113091434, 113118265.
- Sepiapterin => 7,8-Dihydrobiopterin. 7,8-Dihydrobiopterin + NADP+ <=> Sepiapterin + NADPH + H+ (R02975, EC 1.1.1.153, 1.1.1.184). Catalysed by sepiapterin reductase: 113052643, 113083332, spra, 113106704; carbonyl reductase 1: 113038637, 113038652, 113068667, 113075683, 113098224.
- 6-Pyruvoyltetrahydropterin => 6-(1'-Hydroxy-2'-oxopropyl)-tetrahydropterin. 6-(1'-Hydroxy-2'-oxopropyl)-tetrahydropterin + NADP+ <=> 6-Pyruvoyltetrahydropterin + NADPH + H+ (R11763, EC 1.1.1.153). Catalysed by sepiapterin reductase: 113052643, 113083332, spra, 113106704.
- 6-(1'-Hydroxy-2'-oxopropyl)-tetrahydropterin => Tetrahydrobiopterin. Tetrahydrobiopterin + NADP+ <=> 6-(1'-Hydroxy-2'-oxopropyl)-tetrahydropterin + NADPH + H+ (R11764, EC 1.1.1.21). Catalysed by aldehyde reductase: 113047777, 113047832, 113060692, 113063781.
- Molybdoenzyme molybdenum cofactor => Thio-molybdenum cofactor. Molybdoenzyme molybdenum cofactor + L-Cysteine + Reduced acceptor + H+ <=> Thio-molybdenum cofactor + L-Alanine + H2O + Acceptor (R11583, EC 2.8.1.9). Catalysed by molybdenum cofactor sulfurtransferase: mocos (113057181).
- THF-polyglutamate <=> THF-polyglutamate. ATP + THF-polyglutamate(n) + L-Glutamate <=> ADP + Orthophosphate + THF-polyglutamate(n+1) (R04241, EC 6.3.2.17). Catalysed by folylpolyglutamate synthase: 113038952, 113064405, 113064413, 113075730.
- THF-polyglutamate => Tetrahydrofolate. THF-polyglutamate + (n-1) H2O <=> Tetrahydrofolate + (n-1) L-Glutamate (R04242, EC 3.4.19.9). Catalysed by gamma-glutamyl hydrolase: 113039422, 113040374, 113051621, 113071001, 113080560, 113100972, ggh (113106321), gghl (113106741).

The pathway described above: Folate biosynthesis - Carassius auratus (goldfish)
KEGG pathway caua00790
Class: Metabolism > Metabolism of cofactors and vitamins

Modules complete in this genome
- Tetrahydrobiopterin biosynthesis, GTP => BH4 (M00842)
- Molybdenum cofactor biosynthesis, GTP => molybdenum cofactor (M00880)
